Tetrahydrofolate biosynthesis in Campylobacter lari RM2100

Class: Cofactor biosynthesis. Proteins placed by automatic annotation (unreviewed entries).

Other members. Genes: folC (Cla_1042, B9KCS5), folK (Cla_0232, B9KEW0)
